53378.3 (emmamglass/ProbioticsAndWomensHealth): Lysine degradation
Organism: Mycobacterium paraffinicum
6 reactions and 32 genes.
The model file names no subsystems; reactions are grouped by the subsystem or pathway that their identifiers have in BiGG, VMH, KEGG or MetaCyc, so a group may be only a fragment of its pathway.
Gene identifiers with a prefix, such as myo:OEM_09330, appear to be sequence matches in KEGG and can belong to other species.

1. 2,5-Diaminohexanoate:NAD+ oxidoreductase (deaminating) (rxn03204_c), EC 1.4.1.12
   2,5-Diaminohexanoate + H2O + NAD <=> 2-Amino-5-oxohexanoate + NADH + NH3 + H+  (cytosol)
   Genes: myo:OEM_09330 or myo:OEM_49800 or mfj:MFLOJ_58430 or mhas:MHAS_03947 or mdu:MDUV_00200 or mmal:CKJ54_01475 or mit:OCO_18780 or mmal:CKJ54_08090 or mcht:MCHIJ_06410 or msa:Mycsm_00628 or mrh:MycrhN_6198 or mia:OCU_18940 or mrh:MycrhN_6170 or fri:FraEuI1c_2679 or mmal:CKJ54_07795 or mye:AB431_14135 or fri:FraEuI1c_3280 or mpa:MAP_0332 or mfj:MFLOJ_25310 or mmm:W7S_11875 or mav:MAV_4999 or mia:OCU_19060 or mfj:MFLOJ_19600 or mpa:MAP_2013c

2. 2,5-Diaminohexanoate:NADP+ oxidoreductase (deaminating) (rxn03205_c), EC 1.4.1.12
   H2O + NADP + 2,5-Diaminohexanoate <=> NADPH + NH3 + H+ + 2-Amino-5-oxohexanoate  (cytosol)
   Genes: myo:OEM_09330 or myo:OEM_49800 or mfj:MFLOJ_58430 or mhas:MHAS_03947 or mdu:MDUV_00200 or mmal:CKJ54_01475 or mit:OCO_18780 or mmal:CKJ54_08090 or mcht:MCHIJ_06410 or msa:Mycsm_00628 or mrh:MycrhN_6198 or mia:OCU_18940 or mrh:MycrhN_6170 or fri:FraEuI1c_2679 or mmal:CKJ54_07795 or mye:AB431_14135 or fri:FraEuI1c_3280 or mpa:MAP_0332 or mfj:MFLOJ_25310 or mmm:W7S_11875 or mav:MAV_4999 or mia:OCU_19060 or mfj:MFLOJ_19600 or mpa:MAP_2013c

3. L-lysine 6-monooxygenase (NADPH) (rxn17089_c), EC 1.14.13.59
   L-Lysine + NADPH + O2 => N6-Hydroxy-L-lysine + H2O + NADP  (cytosol)
   Genes: spoi:IMCC21906_00377

4. Acetyl-CoA:N6-hydroxy-L-lysine 6-acetyltransferase (rxn02266_c), EC 2.3.1.102
   Acetyl-CoA + N6-Hydroxy-L-lysine => N6-Acetyl-N6-hydroxylysine + CoA  (cytosol)
   Genes: srn:A4G23_04769 or samb:SAM23877_5504

5. glutarate-semialdehyde:NAD+ oxidoreductase (rxn01729_c), EC 1.2.1.20
   5-Oxopentanoate + H2O + NAD <=> Glutarate + NADH + 2 H+  (cytosol)
   Genes: mdr:MDOR_19930 or mrh:MycrhN_0115 or mchi:AN480_25220 or mia:OCU_28870

6. Lysine Decarboxylase (rxn20057_c), EC 4.1.1.18
   L-Lysine + H+ => CO2 + Cadaverine  (cytosol)
   Genes: mpa:MAP_2144

Genes: myo:OEM_09330, myo:OEM_49800, mfj:MFLOJ_58430, mhas:MHAS_03947, mdu:MDUV_00200, mmal:CKJ54_01475, mit:OCO_18780, mmal:CKJ54_08090, mcht:MCHIJ_06410, msa:Mycsm_00628, mrh:MycrhN_6198, mia:OCU_18940, mrh:MycrhN_6170, fri:FraEuI1c_2679, mmal:CKJ54_07795, mye:AB431_14135, fri:FraEuI1c_3280, mpa:MAP_0332, mfj:MFLOJ_25310, mmm:W7S_11875, mav:MAV_4999, mia:OCU_19060, mfj:MFLOJ_19600, mpa:MAP_2013c, spoi:IMCC21906_00377, mdr:MDOR_19930, mrh:MycrhN_0115, mchi:AN480_25220, mia:OCU_28870, srn:A4G23_04769, samb:SAM23877_5504, mpa:MAP_2144